Nitrotoluene degradation - Desulfotalea psychrophila
KEGG pathway dps00633
Organism: Desulfotalea psychrophila (Prokaryotes > Bacteria > Thermodesulfobacteriota > Desulfotalea)
Projected from a reference pathway through KEGG orthologs, so not all of it need apply to this organism.
Class: Metabolism > Xenobiotics biodegradation and metabolism

Reactions:
  Trinitrotoluene => 4-Hydroxylamino-2,6-dinitrotoluene. Trinitrotoluene + 2 NADPH + 2 H+ <=> 4-Hydroxylamino-2,6-dinitrotoluene + 2 NADP+ + H2O (R08014, EC 1.-.-.-). Catalysed by nitroreductase / dihydropteridine reductase: DP0728.
  2,4-Diamino-6-nitrotoluene <=> 2,4-Diamino-6-hydroxylaminotoluene (R08034, EC 1.12.99.6, 1.2.7.1). Catalysed by pyruvate ferredoxin oxidoreductase alpha subunit: DP1200; pyruvate ferredoxin oxidoreductase beta subunit: DP1201; pyruvate ferredoxin oxidoreductase gamma subunit: DP1199; hydrogenase large subunit: hynA (DP0575); hydrogenase small subunit: DP0160, hynB (DP0574).
  2,4-Diamino-6-hydroxylaminotoluene <=> 2,4,6-Triaminotoluene (R08035, EC 1.8.1.22). Catalysed by dissimilatory sulfite reductase alpha subunit: DP0797; dissimilatory sulfite reductase beta subunit: DP0798.
  Trinitrotoluene => 4-Hydroxylamino-2,6-dinitrotoluene. Trinitrotoluene + 2 NADH + 2 H+ <=> 4-Hydroxylamino-2,6-dinitrotoluene + 2 NAD+ + H2O (R08017, EC 1.-.-.-). Catalysed by nitroreductase / dihydropteridine reductase: DP0728.
  Trinitrotoluene => 2-Hydroxylamino-4,6-dinitrotoluene. Trinitrotoluene + 2 NADH + 2 H+ <=> 2-Hydroxylamino-4,6-dinitrotoluene + 2 NAD+ + H2O (R08042, EC 1.-.-.-). Catalysed by nitroreductase / dihydropteridine reductase: DP0728.
